One subsystem of AGORA2 Slackia piriformis YIT 12062, a genome-scale metabolic model of Slackia piriformis YIT 12062, version 2.01: 3 reactions and 3 genes.

reaction | equation | compartment | EC | gene rule | PMID
L-ribulose-5-phosphate 3-epimerase | L-Ribulose 5-phosphate <=> L-Xylulose 5-phosphate | cytosol | 5.1.3.22, 5.-.-.- | 742818.3.733_38.peg | -
UDPglucoseNAD+ oxidoreductase | H2O + 2 NAD+ + UDPglucose <=> 3 H+ + 2 NADH + UDP-D-glucuronate | cytosol | 1.1.1.22 | g.27488.CDS.880 | -
xylose isomerase | aldehydo-D-xylose <=> D-xylulose | cytosol | 5.3.1.5 | g.27488.CDS.1101 | -

Subsystem: Pentose and glucuronate interconversions